Histidine metabolism in Clostridioides difficile ERR1204032
Subsystem of AGORA2 Clostridioides difficile ERR1204032, a genome-scale metabolic model of Clostridioides difficile ERR1204032, version 2.01. It holds 11 reactions and 14 genes.

1. ATP phosphoribosyltransferase (ATPPRT), EC 2.4.2.17
   ATP + 5-Phospho-alpha-D-ribose 1-diphosphate → Diphosphate + 1-(5-Phosphoribosyl)-ATP  (cytosol)
   Genes: ERR1204032.contigs.RAST.CDS.469 or (ERR1204032.contigs.RAST.CDS.468 and unknown gene)

2. phosphoribosyl-ATP pyrophosphatase (PRATPP), EC 3.6.1.31
   H2O + 1-(5-Phosphoribosyl)-ATP → H+ + Diphosphate + 1-(5-Phosphoribosyl)-AMP  (cytosol)
   Genes: ERR1204032.contigs.RAST.CDS.475 and ERR1204032.contigs.RAST.CDS.475

3. phosphoribosyl-AMP cyclohydrolase (PRAMPC), EC 3.5.4.19
   H2O + 1-(5-Phosphoribosyl)-AMP → 1-(5-Phosphoribosyl)-5-[(5-phosphoribosylamino)methylideneamino]imidazole-4-carboxamide  (cytosol)
   Genes: ERR1204032.contigs.RAST.CDS.475 and ERR1204032.contigs.RAST.CDS.475

4. 1-(5-phosphoribosyl)-5-[(5-phosphoribosylamino)methylideneamino)imidazole-4-carboxamide isomerase (PRMICI), EC 5.3.1.16
   1-(5-Phosphoribosyl)-5-[(5-phosphoribosylamino)methylideneamino]imidazole-4-carboxamide ⇌ 5-[(5-phospho-1-deoxyribulos-1-ylamino)methylideneamino]-1-(5-phosphoribosyl)imidazole-4-carboxamide  (cytosol)
   Genes: ERR1204032.contigs.RAST.CDS.473

5. Imidazole-glycerol-3-phosphate synthase (IG3PS), EC 2.4.2.-
   L-glutamine + 5-[(5-phospho-1-deoxyribulos-1-ylamino)methylideneamino]-1-(5-phosphoribosyl)imidazole-4-carboxamide → 5-Amino-1-(5-Phospho-D-ribosyl)imidazole-4-carboxamide + D-erythro-1-(Imidazol-4-yl)glycerol 3-phosphate + L-glutamate + H+  (cytosol)
   Genes: ERR1204032.contigs.RAST.CDS.474 and ERR1204032.contigs.RAST.CDS.472

6. imidazoleglycerol-phosphate dehydratase (IGPDH), EC 4.2.1.19
   D-erythro-1-(Imidazol-4-yl)glycerol 3-phosphate → H2O + 3-(Imidazol-4-yl)-2-oxopropyl phosphate  (cytosol)
   Genes: ERR1204032.contigs.RAST.CDS.471

7. Histidinol-phosphate aminotransferase (EC 2.6.1.9) (HSTPTr)
   2-Oxoglutarate + L-Histidinol phosphate ⇌ L-glutamate + 3-(Imidazol-4-yl)-2-oxopropyl phosphate  (cytosol)
   Genes: ERR1204032.contigs.RAST.CDS.470 and (ERR1204032.contigs.RAST.CDS.3491 or ERR1204032.contigs.RAST.CDS.2426)

8. histidinol-phosphatase (HISTP), EC 3.1.3.15
   H2O + L-Histidinol phosphate → L-Histidinol + phosphate  (cytosol)
   Genes: ERR1204032.contigs.RAST.CDS.2416 or ERR1204032.contigs.RAST.CDS.2641

9. L-histidinol:NAD+ oxidoreductase (HISTDOX)
   L-Histidinol + NAD+ ⇌ H+ + L-Histidinal + NADH  (cytosol)
   Genes: ERR1204032.contigs.RAST.CDS.3269

10. L-histidinal:NAD+ oxidoreductase (HISTLOX)
   H2O + L-Histidinal + NAD+ → 2 H+ + L-histidine + NADH  (cytosol)
   Genes: ERR1204032.contigs.RAST.CDS.3269

11. Imidazole Acetaldeyde Dehydrogenase (IMACTD), EC 1.2.1.3
   H2O + imidazole-4-acetaldehyde + NAD+ → 2 H+ + imidazol-4-ylacetate + NADH  (cytosol)
   Genes: ERR1204032.contigs.RAST.CDS.2432